ADP-L-glycero-beta-D-manno-heptose biosynthesis in Bordetella genomosp. 12

Class: Nucleotide-sugar biosynthesis. Proteins placed by automatic annotation (unreviewed entries).

Sub-pathway: ADP-L-glycero-beta-D-manno-heptose from D-glycero-beta-D-manno-heptose 7-phosphate
Step 4 of 4: ADP-glyceromanno-heptose 6-epimerase (EC 5.1.3.20). Genes: hldD (CAL22_07160, A0A261VJG2)
  ADP-D-glycero-beta-D-manno-heptose = ADP-L-glycero-beta-D-manno-heptose [RHEA:17577]
